Terpenoid backbone biosynthesis in Eggerthella lenta AB12n2
Subsystem of AGORA2 Eggerthella lenta AB12n2, a genome-scale metabolic model of Eggerthella lenta AB12n2, version 2.01. It holds 17 reactions and 22 genes.

1. 1-deoxy-D-xylulose 5-phosphate synthase (DXPS), EC 4.1.3.37
   Glyceraldehyde 3-phosphate + proton + Pyruvate → Carbon dioxide + 1-deoxy-D-xylulose 5-phosphate  (cytosol)
   Genes: Eggerthella_lenta_AB12n2.CDS.23_CDS or Eggerthella_lenta_AB12n2.CDS.23

2. 1-deoxy-D-xylulose reductoisomerase, reversible (DXPRIr), EC 1.1.1.267
   1-deoxy-D-xylulose 5-phosphate + proton + Nicotinamide adenine dinucleotide phosphate - reduced ⇌ 2-C-methyl-D-erythritol 4-phosphate + Nicotinamide adenine dinucleotide phosphate  (cytosol)
   Genes: Eggerthella_lenta_AB12n2.CDS.97_CDS or Eggerthella_lenta_AB12n2.CDS.97

3. 2-C-methyl-D-erythritol 4-phosphate cytidylyltransferase (MEPCT), EC 2.7.7.60
   2-C-methyl-D-erythritol 4-phosphate + CTP + proton → 4-(cytidine 5-diphospho)-2-C-methyl-D-erythritol + Diphosphate  (cytosol)
   Genes: Eggerthella_lenta_AB12n2.CDS.3253_CDS or Eggerthella_lenta_AB12n2.CDS.1527_CDS or Eggerthella_lenta_AB12n2.CDS.3253 or Eggerthella_lenta_AB12n2.CDS.1527

4. 4-(cytidine 5-diphospho)-2-C-methyl-D-erythritol kinase (CDPMEK), EC 2.7.1.148
   4-(cytidine 5-diphospho)-2-C-methyl-D-erythritol + ATP → 2-phospho-4-(cytidine 5-diphospho)-2-C-methyl-D-erythritol + ADP + proton  (cytosol)
   Genes: Eggerthella_lenta_AB12n2.CDS.2932_CDS or Eggerthella_lenta_AB12n2.CDS.2932

5. 2-C-methyl-D-erythritol 2,4-cyclodiphosphate synthase (MECDPS), EC 4.6.1.12
   2-phospho-4-(cytidine 5-diphospho)-2-C-methyl-D-erythritol → 2-C-methyl-D-erythritol 2,4-cyclodiphosphate + CMP  (cytosol)
   Genes: Eggerthella_lenta_AB12n2.CDS.3255_CDS or Eggerthella_lenta_AB12n2.CDS.3255

6. 2C-methyl-D-erythritol 2,4 cyclodiphosphate dehydratase (MECDPDH2), EC 1.17.7.1
   2-C-methyl-D-erythritol 2,4-cyclodiphosphate + Nicotinamide adenine dinucleotide - reduced → 1-hydroxy-2-methyl-2-(E)-butenyl 4-diphosphate + Water + Nicotinamide adenine dinucleotide  (cytosol)
   Genes: Eggerthella_lenta_AB12n2.CDS.102_CDS or Eggerthella_lenta_AB12n2.CDS.102

7. 1-hydroxy-2-methyl-2-(E)-butenyl 4-diphosphate reductase (dmpp) (DMPPS), EC 1.17.1.2
   1-hydroxy-2-methyl-2-(E)-butenyl 4-diphosphate + proton + Nicotinamide adenine dinucleotide - reduced → Dimethylallyl diphosphate + Water + Nicotinamide adenine dinucleotide  (cytosol)
   Genes: Eggerthella_lenta_AB12n2.CDS.1805_CDS or Eggerthella_lenta_AB12n2.CDS.1805

8. 4-hydroxy-3-methylbut-2-enyl diphosphate reductase (NADP), reversible (DMPPS2r), EC 1.17.1.2
   1-hydroxy-2-methyl-2-(E)-butenyl 4-diphosphate + proton + Nicotinamide adenine dinucleotide phosphate - reduced ⇌ Dimethylallyl diphosphate + Water + Nicotinamide adenine dinucleotide phosphate  (cytosol)
   Genes: Eggerthella_lenta_AB12n2.CDS.1805 or Eggerthella_lenta_AB12n2.CDS.1805_CDS

9. dimethylallyl-diphosphate:leachianone-G 2-dimethylallyltransferase (LCNGDMAT)
   Dimethylallyl diphosphate + Leachianone G ⇌ Diphosphate + Sophoraflavanone G  (cytosol)
   Genes: Eggerthella_lenta_AB12n2.CDS.2589_CDS or Eggerthella_lenta_AB12n2.CDS.2589

10. dimethylallyl-diphosphate:naringenin 8-dimethylallyltransferase (NGNDMAT)
   Dimethylallyl diphosphate + Naringenin ⇌ Flavaprenin + Diphosphate  (cytosol)
   Genes: Eggerthella_lenta_AB12n2.CDS.2567 or Eggerthella_lenta_AB12n2.CDS.2567_CDS

11. 1-hydroxy-2-methyl-2-(E)-butenyl 4-diphosphate reductase (ipdp) (IPDPS), EC 1.17.1.2
   1-hydroxy-2-methyl-2-(E)-butenyl 4-diphosphate + proton + Nicotinamide adenine dinucleotide - reduced → Water + Isopentenyl diphosphate + Nicotinamide adenine dinucleotide  (cytosol)
   Genes: Eggerthella_lenta_AB12n2.CDS.1805 or Eggerthella_lenta_AB12n2.CDS.1805_CDS

12. geranylgeranyltranstransferase (GGTT), EC 2.5.1.81
   2-trans,6-trans,10-trans-geranylgeranyl diphosphate(3-) + Isopentenyl diphosphate → all-trans-Pentaprenyl diphosphate + Diphosphate  (cytosol)
   Genes: Eggerthella_lenta_AB12n2.CDS.923_CDS or Eggerthella_lenta_AB12n2.CDS.923

13. trans-pentaprenyltranstransferase (PPTT), EC 2.5.1.90
   Isopentenyl diphosphate + all-trans-Pentaprenyl diphosphate → all-trans-Hexaprenyl diphosphate + Diphosphate  (cytosol)
   Genes: Eggerthella_lenta_AB12n2.CDS.923_CDS or Eggerthella_lenta_AB12n2.CDS.923

14. trans-hexaprenyltranstransferase (HEXTT), EC 2.5.1.30
   all-trans-Hexaprenyl diphosphate + Isopentenyl diphosphate → all-trans-Heptaprenyl diphosphate + Diphosphate  (cytosol)
   Genes: (Eggerthella_lenta_AB12n2.CDS.923 or Eggerthella_lenta_AB12n2.CDS.923_CDS) and unknown gene

15. all-trans-Heptaprenyltransferase (HETT), EC 2.5.1.90
   all-trans-Heptaprenyl diphosphate + Isopentenyl diphosphate → all-trans-Octaprenyl diphosphate + Diphosphate  (cytosol)

16. prenyl transferase (PREN), EC 2.5.1.30
   Farnesyl diphosphate + 4 Isopentenyl diphosphate → all-trans-Heptaprenyl diphosphate + 4 Diphosphate  (cytosol)

17. isopentenyl-diphosphateNAD(P)+ oxidoreductase (IPDPS2), EC 1.17.1.2
   1-hydroxy-2-methyl-2-(E)-butenyl 4-diphosphate + proton + Nicotinamide adenine dinucleotide phosphate - reduced → Water + Isopentenyl diphosphate + Nicotinamide adenine dinucleotide phosphate  (cytosol)
   Genes: Eggerthella_lenta_AB12n2.CDS.1805_CDS or Eggerthella_lenta_AB12n2.CDS.1805

Genes: Eggerthella_lenta_AB12n2.CDS.2932_CDS, Eggerthella_lenta_AB12n2.CDS.2932, Eggerthella_lenta_AB12n2.CDS.1805_CDS, Eggerthella_lenta_AB12n2.CDS.1805, Eggerthella_lenta_AB12n2.CDS.97_CDS, Eggerthella_lenta_AB12n2.CDS.97, Eggerthella_lenta_AB12n2.CDS.23_CDS, Eggerthella_lenta_AB12n2.CDS.23, Eggerthella_lenta_AB12n2.CDS.923_CDS, Eggerthella_lenta_AB12n2.CDS.923, Eggerthella_lenta_AB12n2.CDS.2589_CDS, Eggerthella_lenta_AB12n2.CDS.2589, Eggerthella_lenta_AB12n2.CDS.102_CDS, Eggerthella_lenta_AB12n2.CDS.102, Eggerthella_lenta_AB12n2.CDS.3255_CDS, Eggerthella_lenta_AB12n2.CDS.3255, Eggerthella_lenta_AB12n2.CDS.3253_CDS, Eggerthella_lenta_AB12n2.CDS.1527_CDS, Eggerthella_lenta_AB12n2.CDS.3253, Eggerthella_lenta_AB12n2.CDS.1527, Eggerthella_lenta_AB12n2.CDS.2567, Eggerthella_lenta_AB12n2.CDS.2567_CDS